UDP-alpha-D-xylose biosynthesis in Auxenochlorella protothecoides

Class: Nucleotide-sugar biosynthesis. Proteins placed by automatic annotation (unreviewed entries).

Other members. Genes: F751_1245 (A0A087SE10)
